Organism: Triticum aestivum
Source: MapMan bin assignment (PLAZA 5.0)

Genes assigned to this bin (9):
- LOC123121603 (probable monogalactosyldiacylglycerol synthase 1, chloroplastic)
- LOC542965 (probable monogalactosyldiacylglycerol synthase 1, chloroplastic)
- LOC123094585 (probable monogalactosyldiacylglycerol synthase 2, chloroplastic)
- LOC123082162 (probable monogalactosyldiacylglycerol synthase 2, chloroplastic)
- LOC123139279 (probable monogalactosyldiacylglycerol synthase 3, chloroplastic)
- LOC123128831 (probable monogalactosyldiacylglycerol synthase 3, chloroplastic)
- LOC123145979 (probable monogalactosyldiacylglycerol synthase 3, chloroplastic)
- LOC123099670 (probable monogalactosyldiacylglycerol synthase 2, chloroplastic)
- LOC123112071 (probable monogalactosyldiacylglycerol synthase 1, chloroplastic)

MapMan bin: Lipid metabolism > galactolipid and sulfolipid biosynthesis > monogalactosyldiacylglycerol synthase (MGD)
Identifier: 5.3.2
Parent bin: Lipid metabolism > galactolipid and sulfolipid biosynthesis
